[NiFe] hydrogenase maturation in Desulfovibrio piger

Class: Protein modification. Proteins placed by automatic annotation (unreviewed entries).

Member. Genes: DESPIGER_1824 (A0A1K1LG20)
  C-terminal L-cysteinyl-[HypE protein] + carbamoyl phosphate + ATP + H2O = C-terminal S-carboxamide-L-cysteinyl-[HypE protein] + AMP + phosphate + diphosphate + H(+) [RHEA:55636]
